MapMan bin: Protein translocation > peroxisome > importomer translocation system > cargo-receptor docking complex
Species: Coffea canephora
Database: MapMan bin assignment (PLAZA 5.0)
Identifier: 23.4.1.2
Parent bin: Protein translocation > peroxisome > importomer translocation system
Child terms with annotated genes: Protein translocation > peroxisome > importomer translocation system > cargo-receptor docking complex > component Pex13 (1); Protein translocation > peroxisome > importomer translocation system > cargo-receptor docking complex > component Pex14 (1)

Protein translocation > peroxisome > importomer translocation system > cargo-receptor docking complex > component Pex13 (1):
Cc02_g30690

Protein translocation > peroxisome > importomer translocation system > cargo-receptor docking complex > component Pex14 (1):
- Cc04_g14000
